EMBL GEMs Streptomyces specialis type strain GW41 1564: Citric Acid Cycle
Organism: Streptomyces specialis type strain GW41 1564
11 reactions and 15 genes.
The model file names no subsystems; reactions are grouped by the subsystem or pathway that their identifiers have in BiGG, VMH, KEGG or MetaCyc, so a group may be only a fragment of its pathway.

1. Oxoglutarate dehydrogenase (dihydrolipoamide S-succinyltransferase) (AKGDb), EC 2.3.1.61
   CoA + S Succinyldihydrolipoamide => Succinyl-CoA + Dihydrolipoamide  (cytosol)
   Genes: WP_079032116.1

2. Succinyl-CoA synthetase (ADP-forming) (SUCOAS), EC 6.2.1.5
   ATP + CoA + Succinate <=> ADP + Phosphate + Succinyl-CoA  (cytosol)
   Genes: WP_059012991.1 and WP_059012993.1

3. Fumarate reductase (FRD2)
   Fumarate + Menaquinol 8 => Menaquinone 8 + Succinate  (cytosol)
   Genes: WP_059013025.1 and WP_059013028.1 and WP_059013030.1 and WP_079032538.1

4. Fumarate reductase (FRD3), EC 1.3.99.1
   2-Demethylmenaquinol 8 + Fumarate => 2-Demethylmenaquinone 8 + Succinate  (cytosol)
   Genes: WP_059013025.1 and WP_059013028.1 and WP_059013030.1 and WP_079032538.1

5. Fumarase (FUM), EC 4.2.1.2
   Fumarate + H2O <=> L-Malate  (cytosol)
   Genes: WP_059013168.1

6. Malate dehydrogenase (MDH), EC 1.1.1.37
   L-Malate + NAD+ <=> H+ + NADH + Oxaloacetate  (cytosol)
   Genes: WP_059006767.1 or WP_059013009.1

7. Citrate synthase (CS), EC 2.3.3.3
   Acetyl-CoA + H2O + Oxaloacetate => Citrate + CoA + H+  (cytosol)
   Genes: WP_059006111.1 or WP_059013290.1

8. Aconitase (ACONT), EC 4.2.1.3
   Citrate <=> Isocitrate  (cytosol)
   Genes: WP_059011387.1

9. Isocitrate dehydrogenase (NADP) (ICDHyr), EC 1.1.1.42
   Isocitrate + NADP+ <=> 2-Oxoglutarate + CO2 + NADPH  (cytosol)
   Genes: WP_059013012.1

10. 2 oxoglutarate decarboxylase (OXGDC), EC 4.1.1.71
   2-Oxoglutarate + H+ => CO2 + Succinic semialdehyde  (cytosol)
   Genes: WP_079032377.1

11. Succinate dehydrogenase (SUCD1), EC 1.3.5.1
   FADH2 + Fumarate => FAD + Succinate  (cytosol)
   Genes: WP_059013025.1 and WP_059013028.1 and WP_059013030.1 and WP_079032538.1